EMBL GEMs Enterococcus pseudoavium NBRC 100491: genome-scale metabolic model of Enterococcus pseudoavium NBRC 100491
Built automatically with CarveMe from the RefSeq genome (Machado et al. 2018, PMID 30192979).

The model has 1166 reactions, 866 metabolites and 594 genes. Metabolites by compartment: cytosol 634, extracellular space 140, periplasm 92.
The model file names no subsystems; reactions are grouped by the subsystem or pathway that their identifiers have in BiGG, VMH, KEGG or MetaCyc, so a group may be only a fragment of its pathway.

Subsystems (reactions, genes):
- Exchange and demand reactions: 139, 0
- Cell Envelope Biosynthesis: 110, 34
- Glycerophospholipid metabolism: 85, 10
- Transport: 80, 101
- Nucleotide Salvage Pathway: 71, 35
- Alternate Carbon Metabolism: 67, 61
- Cofactor and Prosthetic Group Biosynthesis: 62, 51
- Transport, Inner Membrane: 53, 24
- Transport, extracellular: 34, 20
- Inorganic Ion Transport and Metabolism: 29, 13
- Transport, Outer Membrane Porin: 26, 1
- Arginine and proline metabolism: 22, 17
- Purine and Pyrimidine Biosynthesis: 21, 25
- Glycolysis / Gluconeogenesis: 20, 30
- Tyrosine, Tryptophan, and Phenylalanine Metabolism: 19, 19
- Methionine Metabolism: 18, 12
- Valine, leucine, and isoleucine metabolism: 14, 11
- Amino acids and related molecules: 14, 9
- Threonine and Lysine Metabolism: 13, 14
- Reactions with no subsystem: 13, 11
- Folate Metabolism: 13, 8
- Cysteine Metabolism: 12, 8
- Oxidative Phosphorylation: 12, 8
- Pentose phosphate pathway: 11, 13
- Pyruvate metabolism: 10, 15
- Carbohydrates and related molecules: 10, 8
- Histidine metabolism: 10, 10
- Glycine and Serine Metabolism: 10, 13
- Murein Recycling: 9, 3
- Membrane Lipid Metabolism: 8, 5
- Nucleotides and nucleic acids: 8, 6
- Methylglyoxal Metabolism: 6, 6
- Sterol Biosynthesis: 6, 3
- Transport, Outer Membrane: 5, 1
- Aromatic Compounds Degradation, B Ketoadipate pathway: 5, 2
- Citric Acid Cycle: 5, 3
- Butanoate metabolism: 5, 6
- Alanine and Aspartate Metabolism: 5, 8
- Glutamate metabolism: 5, 5
- Nucleotide Metabolism: 4, 4
- Aromatic Compound degradation: 4, 1
- Pyrimidine metabolism: 4, 3
- Fatty Acid Metabolism: 4, 0
- Starch and sucrose metabolism: 4, 4
- Vitamins and Cofactor Biosynthesis: 4, 3
- NAD Metabolism: 4, 3
- Lipopolysaccharide Biosynthesis / Recycling: 4, 0
- 1 2 Propanediol Catabolism: 3, 2
- Galactose metabolism: 3, 4
- Amino Acid Metabolism: 3, 4
- Folate biosynthesis: 3, 3
- Murein Biosynthesis: 3, 4
- Anaplerotic Reactions: 3, 2
- Glycerolipid metabolism: 2, 4
- Alternate Carbon and Nitrogen source, Amines and Polyamines Metabolism: 2, 1
- Other Amino Acid Metabolism: 2, 2
- Purine metabolism: 2, 2
- Polyprenyl Metabolism: 2, 1
- Fructose and mannose metabolism: 2, 3
- Glyoxylate and dicarboxylate metabolism: 2, 1
- Central Metabolism: 2, 2
- Biomass and maintenance functions: 2, 3
- TCA cycle: 2, 3
- Gluconeogenesis: 2, 1
- Sulfur metabolism: 2, 0
- Glycine, serine, alanine, and threonine metabolism: 2, 2
- Benzoate degradation: 1, 1
- Carbohydrate Metabolism: 1, 1
- Vitamins & Cofactor Biosynthesis: 1, 1
- Nucleotides: 1, 1
- Purine metabolism (De novo): 1, 2
- Stickland Reaction: 1, 1
- Phenylalanine, tyrosine and tryptophan biosynthesis: 1, 2
- ARG transport: 1, 1
- Alanine, aspartate and glutamate metabolism: 1, 1
- Nitrogen metabolism: 1, 1
- Energy Metabolism: 1, 0
- Glycine, serine and threonine metabolism: 1, 0
- One carbon pool by folate: 1, 0
- Glyoxylate Metabolism: 1, 1
- Calvin cycle/Pentose phosphate pathway: 1, 0
- Glutathione metabolism: 1, 1
- Nicotinate and nicotinamide metabolism: 1, 1
- Pyridoxine Metabolism: 1, 0
- Secondary transporters: 1, 0
- Glycogen and sucrose metabolism: 1, 0
- FUM transport: 1, 1
- Lipopolysaccharide biosynthesis: 1, 1
- ATP-driven transport: 1, 5
- Thiamine metabolism: 1, 1
- Aminosugar metabolism: 1, 1

Biomass reaction Biomass reaction: 0.000215957 10-Formyltetrahydrofolate + 0.497466 L-Alanine + 0.000215957 S-Adenosyl-L-methionine + 0.286451 L-Arginine + 0.233442 L-Asparagine + 0.233442 L-Aspartate + 52.4155 ATP + 0.00504062 Calcium + 0.00504062 Chloride + 0.000557809 Coenzyme A + 9.68419e-05 Co2+ + 0.129292 CTP + 0.000686609 Cu2+ + 0.0886878 L-Cysteine + 0.0253397 DATP + 0.0261638 DCTP + 0.0261638 DGTP + 0.0253397 DTTP + 0.000215957 Flavin adenine dinucleotide oxidized + 0.00650293 Fe2+ + 0.00756142 Fe3+ + 0.254849 L-Glutamine + 0.254849 L-Glutamate + 0.59329 Glycine + 0.208303 GTP + 47.0666 H2O + 0.0917461 L-Histidine + 0.281354 L-Isoleucine + 0.189029 Potassium + 0.436303 L-Leucine + 0.332324 L-Lysine + 0.148832 L-Methionine + 0.00840103 Magnesium + 0.000215957 5,10-Methylenetetrahydrofolate + 0.000669178 Mn2+ + 9.68419e-05 Menaquinol 8 + 0.00177318 Nicotinamide adenine dinucleotide + 0.000432883 Nicotinamide adenine dinucleotide phosphate + 0.179414 L-Phenylalanine + 0.214074 L-Proline + 0.000215957 Pyridoxal 5'-phosphate + 0.000215957 Riboflavin + 0.208977 L-Serine + 0.004201 Sulfate + 0.000215957 5,6,7,8-Tetrahydrofolate + 0.000215957 Thiamine diphosphate + 0.245675 L-Threonine + 0.0550478 L-Tryptophan + 0.133541 L-Tyrosine + 0.0968419 Undecaprenyl-diphospho-N-acetylmuramoyl-(N-acetylglucosamine)-L-ala-D-glu-meso-2,6-diaminopimeloyl-D-ala-D-ala + 0.139553 UTP + 0.409798 L-Valine + 0.000330231 Zinc => 52.2462 ADP + 52.2462 H+ + 52.242 Phosphate + 0.749462 Diphosphate